DNA damage response > photoreactivation
Selaginella moellendorffii, MapMan bin assignment (PLAZA 5.0)

Identifier: 14.9
Parent bin: DNA damage response
Child terms with annotated genes: DNA damage response > photoreactivation > 6-4-type photolyase (UVR3) (1); DNA damage response > photoreactivation > class II photolyase (PHR1) (1)

DNA damage response > photoreactivation > 6-4-type photolyase (UVR3) (1):
- SMO169G0266

DNA damage response > photoreactivation > class II photolyase (PHR1) (1):
SMO137G0163
